A KEGG organism pathway
Organism: Microbacterium invictum (Prokaryotes > Bacteria > Actinomycetota > Microbacterium)
The steps and any description are KEGG's general ones. This genome's genes are matched to them by orthology.

Reactions
  3-Cyano-L-alanine => gamma-Glutamyl-beta-cyanoalanine. 3-Cyano-L-alanine + L-Glutamate <=> gamma-Glutamyl-beta-cyanoalanine + H2O (R03970, EC 2.3.2.2). Catalysed by gamma-glutamyltranspeptidase / glutathione hydrolase: T9R20_07620.
  3-Aminopropiononitrile => gamma-Glutamyl-beta-aminopropiononitrile. 3-Aminopropiononitrile + L-Glutamate <=> gamma-Glutamyl-beta-aminopropiononitrile + H2O (R03971, EC 2.3.2.2). Catalysed by gamma-glutamyltranspeptidase / glutathione hydrolase: T9R20_07620.
  Dhurrin => (S)-4-Hydroxymandelonitrile. Dhurrin + H2O <=> (S)-4-Hydroxymandelonitrile + beta-D-Glucose (R10035, EC 3.2.1.21). Catalysed by beta-glucosidase: T9R20_00940, T9R20_04510.
  Glycine <=> L-Serine. 5,10-Methylenetetrahydrofolate + Glycine + H2O <=> Tetrahydrofolate + L-Serine (R00945, EC 2.1.2.1). Catalysed by glycine hydroxymethyltransferase: glyA (T9R20_12800).
  Prunasin => Mandelonitrile. Prunasin + H2O <=> Mandelonitrile + D-Glucose (R02558, EC 3.2.1.21). Catalysed by beta-glucosidase: T9R20_00940, T9R20_04510.
  Amygdalin => Prunasin. Prunasin + D-Glucose <=> Amygdalin + H2O (R02985, EC 3.2.1.21). Catalysed by beta-glucosidase: T9R20_00940, T9R20_04510.
  Lotaustralin => (2R)-2-Hydroxy-2-methylbutanenitrile. Lotaustralin + H2O <=> (2R)-2-Hydroxy-2-methylbutanenitrile + beta-D-Glucose (R10039, EC 3.2.1.21). Catalysed by beta-glucosidase: T9R20_00940, T9R20_04510.
  Linamarin => Acetone cyanohydrin. Linamarin + H2O <=> Acetone cyanohydrin + beta-D-Glucose (R10040, EC 3.2.1.21). Catalysed by beta-glucosidase: T9R20_00940, T9R20_04510.

Compounds on the reference map, across all species
Ammonia; Glycine; L-Aspartate; L-Serine; L-Phenylalanine; L-Tyrosine; L-Cysteine; L-Asparagine; L-Valine; Glutamate; L-Isoleucine; Formamide; Mandelonitrile; Prunasin; Hydrogen cyanide; Alanine; Linamarin; 3-Cyano-L-alanine; Acetone cyanohydrin; N-Hydroxy-L-tyrosine; (E)-2-Methylpropanal oxime; (S)-4-Hydroxymandelonitrile; (E)-4-Hydroxyphenylacetaldoxime; Dhurrin; 3-Aminopropiononitrile; gamma-Glutamyl-beta-cyanoalanine; alpha-Aminopropiononitrile; gamma-Amino-gamma-cyanobutanoate; gamma-Glutamyl-beta-aminopropiononitrile; Amygdalin; Lotaustralin; N,N-Dihydroxy-L-tyrosine; Phenylacetonitrile; (Z)-Phenylacetaldehyde oxime; (2R)-2-Hydroxy-2-methylbutanenitrile; (E)-2-Methylbutanal oxime; N-Hydroxy-L-phenylalanine; (E)-Phenylacetaldoxime; N,N-Dihydroxy-L-phenylalanine; N-Hydroxy-L-isoleucine; N,N-Dihydroxy-L-isoleucine; (Z)-2-Methylbutanal oxime; N-Hydroxy-L-valine; N,N-Dihydroxy-L-valine; (Z)-2-Methylpropanal oxime

This pathway is Cyanoamino acid metabolism - Microbacterium invictum.
KEGG pathway minv00460
Class: Metabolism > Metabolism of other amino acids

Related pathways
  Alanine, aspartate and glutamate metabolism; Glycine, serine and threonine metabolism; Cysteine and methionine metabolism; Valine, leucine and isoleucine biosynthesis; Tyrosine metabolism; Phenylalanine metabolism; beta-Alanine metabolism; Selenocompound metabolism; D-Amino acid metabolism; Glutathione metabolism; Nitrogen metabolism
